Tetrahydrofolate biosynthesis in Tractidigestivibacter scatoligenes

Class: Cofactor biosynthesis. Proteins placed by automatic annotation (unreviewed entries).

Sub-pathway: 2-amino-4-hydroxy-6-hydroxymethyl-7,8-dihydropteridine diphosphate from 7,8-dihydroneopterin triphosphate
Step 4 of 4: 2-amino-4-hydroxy-6-hydroxymethyldihydropteridine diphosphokinase (EC 2.7.6.3). Genes: AUL39_00135 (A0A100YXL9)
  6-hydroxymethyl-7,8-dihydropterin + ATP = (7,8-dihydropterin-6-yl)methyl diphosphate + AMP + H(+) [RHEA:11412]

Not placed at a step:
Other members. Genes: AUL39_05730 (A0A124EGT4)
